MapMan bin: Vesicle trafficking > endocytic trafficking > Retromer-mediated protein recycling > Retromer complex
Species: Eragrostis curvula
Database: MapMan bin assignment (PLAZA 5.0)
Identifier: 22.4.2.1
Parent bin: Vesicle trafficking > endocytic trafficking > Retromer-mediated protein recycling
Child terms with annotated genes: Vesicle trafficking > endocytic trafficking > Retromer-mediated protein recycling > Retromer complex > component VPS35 (1); Vesicle trafficking > endocytic trafficking > Retromer-mediated protein recycling > Retromer complex > component VPS29 (2); Vesicle trafficking > endocytic trafficking > Retromer-mediated protein recycling > Retromer complex > component VPS26 (3)

Vesicle trafficking > endocytic trafficking > Retromer-mediated protein recycling > Retromer complex > component VPS35 (1):
EJB05_03992

Vesicle trafficking > endocytic trafficking > Retromer-mediated protein recycling > Retromer complex > component VPS29 (2):
EJB05_25192, EJB05_25178

Vesicle trafficking > endocytic trafficking > Retromer-mediated protein recycling > Retromer complex > component VPS26 (3):
EJB05_01533, EJB05_26379, EJB05_51044
